A KEGG organism pathway
Organism: Hetaerina americana (American ruby spot damselfly) (Eukaryotes > Animals > Insects > other Insecta)
Projected from a reference pathway through KEGG orthologs, so not all of it need apply to this organism.

## Interactions and regulation (reference wiring, genes placed by orthology)
139688536 [INS]/139698046 [INS]/139700709 [INS] indirectly activates Ras85D/Ras64B/139692791 [MRAS].
Ras85D/Ras64B/139692791 [MRAS] indirectly activates Pdk1.
Pdk1 activates Akt by phosphorylation.
Akt inhibits 139687197 [TSC2]/139695787 [TSC2] by phosphorylation.
139687197 [TSC2]/139695787 [TSC2] inhibits Rheb.
Rheb activates the complex of 139687195 [RAPTOR]/139695801 [RAPTOR] + mTor + Lst8.
The complex of 139687195 [RAPTOR]/139695801 [RAPTOR] + mTor + Lst8 activates Tap42 and S6k.
The complex of 139687195 [RAPTOR]/139695801 [RAPTOR] + mTor + Lst8 inhibits Atg1 and Atg13 by phosphorylation.
Tap42 activates 139687767 [PPP2C] group (139687767 [PPP2C], 139688229 [PPP2C], 139691984 [PPP2C], 139699785 [PPP2C]).
139687767 [PPP2C] group inhibits Atg1 by dephosphorylation.
Atg1 activates Atg2, 139695995 [RB1CC1] and Atg13 by phosphorylation.
Atg1 binds Atg101.
Atg13 activates Atg9.
Atg13 binds 139695995 [RB1CC1] and Atg101.
Atg2 binds Atg18a/139691090 [WDR45]/139697638 [WDR45].
Pi3K92E/139685694 [PIK3R1_2_3]/139689837 [PIK3R1_2_3] activates Phosphatidylinositol-3,4,5-trisphosphate by phosphorylation.
Phosphatidylinositol-3,4,5-trisphosphate activates Pdk1.
139687509 [PTEN]/139689388 [PTEN] inhibits Phosphatidylinositol-3,4,5-trisphosphate by dephosphorylation.
Dsor1 activates rl by phosphorylation.
rl activates 139687197 [TSC2]/139695787 [TSC2] by phosphorylation.
139687195 [RAPTOR]/139695801 [RAPTOR] binds mTor.
139685867 [C9ORF72] activates Rab8/139695687 [RAB39B].
Rab8/139695687 [RAB39B] binds GDP.
Rab8/139695687 [RAB39B] binds GTP.
Rab8/139695687 [RAB39B] activates 139687342 [SQSTM1].
Rab1 activates 139685867 [C9ORF72].
139685867 [C9ORF72] binds Atg1, Atg13 and 139695995 [RB1CC1].
139698975 [HIF1A] indirectly activates BNIP3.
BNIP3 inhibits Rheb.
The complex of RagA-B + RagC-D activates the complex of 139687195 [RAPTOR]/139695801 [RAPTOR] + mTor + Lst8.
Lst8 binds mTor.
Spt20 activates Atg9.
1-Phosphatidyl-1D-myo-inositol 3-phosphate activates Atg18a/139691090 [WDR45]/139697638 [WDR45].

## Genes
139688536: LIRP-like [K04526]
139698046: LIRP-like isoform X1 [K04526]
139700709: LIRP-like [K04526]
Pi3K92E (139691792): (RefSeq) phosphatidylinositol 4,5-bisphosphate 3-kinase catalytic subunit delta isoform [K00922; EC 2.7.1.153]
139685694: phosphatidylinositol 3-kinase regulatory subunit alpha-like isoform X1 [K02649]
139689837: phosphatidylinositol 3-kinase regulatory subunit gamma-like [K02649]
Pdk1 (139695204): (RefSeq) 3-phosphoinositide-dependent protein kinase 1 [K06276; EC 2.7.11.1]
Akt (139688385): (RefSeq) RAC-beta serine/threonine-protein kinase [K04456; EC 2.7.11.1]
139687509: phosphatidylinositol 3,4,5-trisphosphate 3-phosphatase and dual-specificity protein phosphatase PTEN-like isoform X1 [K01110; EC 3.1.3.16, 3.1.3.48, 3.1.3.67]
139689388: phosphatidylinositol 3,4,5-trisphosphate 3-phosphatase and dual-specificity protein phosphatase PTEN-like isoform X1 [K01110; EC 3.1.3.16, 3.1.3.48, 3.1.3.67]
Ras85D (139699623): (RefSeq) ras-like protein [K07827]
139692791: ras-related protein M-Ras-like [K07831]
Ras64B (139690590): (RefSeq) ras-like protein 2 [K07830]
Dsor1 (139695175): (RefSeq) dual specificity mitogen-activated protein kinase kinase dSOR1 isoform X1 [K04368; EC 2.7.12.2]
rl (139692639): (RefSeq) mitogen-activated protein kinase 1 [K04371; EC 2.7.11.24]
139698975: protein similar-like isoform X1 [K08268]
139687197: tuberin-like [K07207]
139695787: tuberin-like [K07207]
BNIP3 (139693446): (RefSeq) BCL2/adenovirus E1B 19 kDa protein-interacting protein 3 [K15464]
Rheb (139696199): (RefSeq) GTP-binding protein Rheb homolog [K07208]
139687195: regulatory-associated protein of mTOR-like [K07204]
139695801: regulatory-associated protein of mTOR-like [K07204]
mTor (139691316): (RefSeq) serine/threonine-protein kinase mTOR [K07203; EC 2.7.11.1]
Lst8 (139689591): (RefSeq) target of rapamycin complex subunit lst8 [K08266]
S6k (139686690): (RefSeq) ribosomal protein S6 kinase beta-1 [K04688; EC 2.7.11.1]
Tap42 (139693734): (RefSeq) immunoglobulin-binding protein 1 [K17606]
139687767: serine/threonine-protein phosphatase PP2A [K04382; EC 3.1.3.16]
139688229: serine/threonine-protein phosphatase 2A catalytic subunit alpha isoform [K04382; EC 3.1.3.16]
139691984: serine/threonine-protein phosphatase 2A catalytic subunit alpha isoform-like [K04382; EC 3.1.3.16]
139699785: serine/threonine-protein phosphatase 2A catalytic subunit beta isoform-like isoform X1 [K04382; EC 3.1.3.16]
Atg1 (139692640): (RefSeq) serine/threonine-protein kinase unc-51 isoform X1 [K08269; EC 2.7.11.1]
Atg13 (139692097): (RefSeq) autophagy-related protein 13 homolog [K08331]
Atg101 (139689375): (RefSeq) autophagy-related protein 101 [K19730]
139695995: uncharacterized protein isoform X1 [K17589]
Atg2 (139699125): (RefSeq) autophagy-related protein 2 homolog [K17906]
Atg18a (139691074): (RefSeq) WD repeat domain phosphoinositide-interacting protein 2 isoform X1 [K17908]
139691090: WD repeat domain phosphoinositide-interacting protein 3 [K22991]
139697638: WD repeat domain phosphoinositide-interacting protein 4-like [K22991]
Atg9 (139696258): (RefSeq) autophagy-related protein 9A [K17907]
Spt20 (139698162): (RefSeq) transcription factor SPT20 homolog-like 1 isoform X1 [K21245]
139685867: guanine nucleotide exchange factor C9orf72-like isoform X1 [K23609]
Rab8 (139696914): (RefSeq) ras-related protein Rab-8A isoform X1 [K07901]
139695687: ras-related protein Rab-39A-like [K07925]
139687342: sequestosome-1-like isoform X1 [K14381]
IKKepsilon (139697518): (RefSeq) inhibitor of nuclear factor kappa-B kinase subunit epsilon [K05410; EC 2.7.11.10]
Rab1 (139699116): (RefSeq) ras-related protein Rab-1A [K07874]
RagA-B (139700804): (RefSeq) ras-related GTP-binding protein [K16185]
RagC-D (139687713): (RefSeq) ras-related GTP-binding protein [K16186]

This pathway is Autophagy - animal - Hetaerina americana (American ruby spot damselfly).
KEGG pathway hamr04140
Class: Cellular Processes > Transport and catabolism

Autophagy (or macroautophagy) is a cellular catabolic pathway involving in protein degradation, organelle turnover, and non-selective breakdown of cytoplasmic components, which is evolutionarily conserved among eukaryotes and exquisitely regulated. This progress initiates with production of the autophagosome, a double-membrane intracellular structure of reticular origin that engulfs cytoplasmic contents and ultimately fuses with lysosomes for cargo degradation. Autophagy is regulated in response to extra- or intracellular stress and signals such as starvation, growth factor deprivation and ER stress. Constitutive level of autophagy plays an important role in cellular homeostasis and maintains quality control of essential cellular components.
